Glycosaminoglycan biosynthesis - heparan sulfate / heparin - Dermatophagoides farinae (American house dust mite)
KEGG pathway dfr00534
Organism: Dermatophagoides farinae (American house dust mite) (Eukaryotes > Animals > other Arthropods > Chelicerates)
The steps and any description are KEGG's general ones. This genome's genes are matched to them by orthology.
Only part of this genome's gene assignments is listed here.
Class: Metabolism > Glycan biosynthesis and metabolism

[Glycosaminoglycan biosynthesis, linkage tetrasaccharide (module M00057, complete in this genome)]
(1) [Protein]-L-serine => (Xyl)1 (Ser)1. UDP-D-xylose + [Protein]-L-serine <=> UDP + G00154 (R05925, EC 2.4.2.26). Catalysed by protein xylosyltransferase: oxt (124496783).
(2) (Xyl)1 (Ser)1 => (Gal)1 (Xyl)1 (Ser)1. UDP-D-galactose + G00154 <=> UDP + G00155 (R05926, EC 2.4.1.133). Catalysed by xylosylprotein 4-beta-galactosyltransferase: beta4GalT7 (124492866).
(3) (Gal)1 (Xyl)1 (Ser)1 => (Gal)2 (Xyl)1 (Ser)1. UDP-D-galactose + G00155 <=> UDP + G00156 (R05927, EC 2.4.1.134). Catalysed by galactosylxylosylprotein 3-beta-galactosyltransferase: beta3GalTII (124497317).
(4) (Gal)2 (Xyl)1 (Ser)1 => (Gal)2 (GlcA)1 (Xyl)1 (Ser)1. UDP-D-glucuronate + G00156 <=> UDP + G00157 (R05928, EC 2.4.1.135). Catalysed by galactosylgalactosylxylosylprotein 3-beta-glucuronosyltransferase 3: 124498727.

[Glycosaminoglycan biosynthesis, heparan sulfate backbone (module M00059, complete in this genome)]
(1) (Gal)2 (GlcA)1 (Xyl)1 (Ser)1 => (Gal)2 (GlcA)1 (GlcNAc)1 (Xyl)1 (Ser)1. UDP-N-acetyl-D-glucosamine + G00157 <=> UDP + G00162 (R05930, EC 2.4.1.223). Catalysed by alpha-1,4-N-acetylglucosaminyltransferase EXTL3: 124491918.
(2) (Gal)2 (GlcA)1 (GlcNAc)1 (Xyl)1 (Ser)1 => (Gal)2 (GlcA)2 (GlcNAc)1 (Xyl)1 (Ser)1. UDP-D-glucuronate + G00162 <=> UDP + G00163 (R05935, EC 2.4.1.225). Catalysed by glucuronyl/N-acetylglucosaminyl transferase EXT1: 124491080; glucuronyl/N-acetylglucosaminyl transferase EXT2: sotv (124498786).
(3) (Gal)2 (GlcA)2 (GlcNAc)1 (Xyl)1 (Ser)1 => (Gal)2 (GlcA)2 (GlcNAc)2 (Xyl)1 (Ser)1. UDP-N-acetyl-D-glucosamine + G00163 <=> UDP + G00164 (R05936, EC 2.4.1.224). Catalysed by alpha-1,4-N-acetylglucosaminyltransferase EXTL3: 124491918.

[Further reactions]
* G00164 + UDP-D-glucuronate <=> G00165 + UDP (R10138, EC 2.4.1.225). Catalysed by glucuronyl/N-acetylglucosaminyl transferase EXT1: 124491080; glucuronyl/N-acetylglucosaminyl transferase EXT2: sotv.
* G00165 + UDP-N-acetyl-D-glucosamine <=> G13062 + UDP (R10139, EC 2.4.1.224). Catalysed by glucuronyl/N-acetylglucosaminyl transferase EXT1: 124491080; glucuronyl/N-acetylglucosaminyl transferase EXT2: sotv.

[Other genes on the map]
* Hsepi (124494060): D-glucuronyl C5-epimerase B-like [K01793; EC 5.1.3.17]
* Hs2st (124495667): heparan sulfate 2-O-sulfotransferase HS2ST1 [K02513; EC 2.8.2.-]
* Hs6st (124494891): heparan sulfate 6-O-sulfotransferase HS6ST1 [K02514; EC 2.8.2.-]
* sfl (124490147): bifunctional heparan sulfate N-deacetylase/N-sulfotransferase 4-like [K02577; EC 3.5.1.-, 2.8.2.8]
* 124498316: heparan sulfate glucosamine 3-O-sulfotransferase 5-like [K08104; EC 2.8.2.23]

[Modules complete in this genome]
* Glycosaminoglycan biosynthesis, linkage tetrasaccharide (M00057)
* Glycosaminoglycan biosynthesis, heparan sulfate backbone (M00059)
